Organism: Halomicronema hongdechloris C2206. Proteins placed by automatic annotation (unreviewed entries).

Sub-pathway: L-tryptophan from chorismate
Step 1 of 5: anthranilate synthase (EC 4.1.3.27). Genes: trpE_2 (XM38_025660, A0A1Z3HMS4)
  chorismate + L-glutamine = anthranilate + pyruvate + L-glutamate + H(+) [RHEA:21732]
Step 2 of 5: anthranilate phosphoribosyltransferase (EC 2.4.2.18). Genes: trpD_1 (XM38_023030, A0A1Z3HM20), trpD_2 (XM38_025700, A0A1Z3HN94)
  N-(5-phospho-beta-D-ribosyl)anthranilate + diphosphate = 5-phospho-alpha-D-ribose 1-diphosphate + anthranilate [RHEA:11768]
Step 3 of 5: phosphoribosylanthranilate isomerase (EC 5.3.1.24). Genes: trpF (XM38_037440, A0A1Z3HR75)
  N-(5-phospho-beta-D-ribosyl)anthranilate = 1-(2-carboxyphenylamino)-1-deoxy-D-ribulose 5-phosphate [RHEA:21540]
Step 4 of 5: indole-3-glycerol-phosphate synthase (EC 4.1.1.48). Genes: trpC_1 (XM38_025670, A0A1Z3HMS2), trpC_2 (XM38_047710, A0A1Z3HU04)
  1-(2-carboxyphenylamino)-1-deoxy-D-ribulose 5-phosphate + H(+) = (1S,2R)-1-C-(indol-3-yl)glycerol 3-phosphate + CO2 + H2O [RHEA:23476]
Step 5 of 5: tryptophan synthase (EC 4.2.1.20). Genes: trpA_2 (XM38_030020, A0A1V8NLZ0), trpA_1 (XM38_025680, A0A1Z3HMW0), trpB2_1 (XM38_025690, A0A1Z3HMW4), trpB2_2 (XM38_034000, A0A1Z3HQ59), trpB (XM38_038510, A0A1Z3HRF3), trpA_3 (XM38_038520, A0A1Z3HRL6)
  (1S,2R)-1-C-(indol-3-yl)glycerol 3-phosphate + L-serine = D-glyceraldehyde 3-phosphate + L-tryptophan + H2O [RHEA:10532]

Pathway: L-tryptophan biosynthesis (amino-acid biosynthesis) in Halomicronema hongdechloris C2206.
